AGORA2 Enterobacter asburiae LF7a: Nitrogen metabolism
Organism: Enterobacter asburiae LF7a
4 reactions and 2 genes.

1. nitric oxide dioxygenase (NODOx), EC 1.14.12.17
   Nicotinamide adenine dinucleotide - reduced + 2 Nitric oxide + 2 O2 -> proton + Nicotinamide adenine dinucleotide + 2 Nitrate  (cytosol)
   Genes: 640513.3.3415_87.peg

2. nitrate reductase NADH (NTRARx), EC 1.7.1.1
   proton + Nicotinamide adenine dinucleotide - reduced + Nitrate -> Water + Nicotinamide adenine dinucleotide + Nitrite  (cytosol)
   Genes: 640513.3.2587_34.peg

3. nitrate reductase NADPH (NTRARy), EC 1.7.1.3
   proton + Nicotinamide adenine dinucleotide phosphate - reduced + Nitrate -> Water + Nicotinamide adenine dinucleotide phosphate + Nitrite  (cytosol)
   Genes: 640513.3.2587_34.peg

4. nitric oxide dioxygenase (NODOy), EC 1.14.12.17
   Nicotinamide adenine dinucleotide phosphate - reduced + 2 Nitric oxide + 2 O2 -> proton + Nicotinamide adenine dinucleotide phosphate + 2 Nitrate  (cytosol)
   Genes: 640513.3.3415_87.peg

Genes: 640513.3.3415_87.peg, 640513.3.2587_34.peg